Phosphatidylglycerol biosynthesis in Penicillium polonicum

Class: Phospholipid metabolism. Proteins placed by automatic annotation (unreviewed entries).

Sub-pathway: phosphatidylglycerol from CDP-diacylglycerol
Step 1 of 2: CDP-diacylglycerol--glycerol-3-phosphate 1-phosphatidyltransferase (EC 2.7.8.5). Genes: PENPOL_c001G05590 (A0A1V6P3G2)
  a CDP-1,2-diacyl-sn-glycerol + sn-glycerol 3-phosphate = a 1,2-diacyl-sn-glycero-3-phospho-(1'-sn-glycero-3'-phosphate) + CMP + H(+) [RHEA:12593]
